IMP biosynthesis via salvage pathway in Tetragenococcus muriaticus 3MR10-3

Class: Purine metabolism. Proteins placed by automatic annotation (unreviewed entries).

Sub-pathway: IMP from hypoxanthine
Step 1 of 1: hypoxanthine phosphoribosyltransferase (EC 2.4.2.8). Genes: TMU3MR103_2090 (A0A091BUA3)
  GMP + diphosphate = guanine + 5-phospho-alpha-D-ribose 1-diphosphate [RHEA:25424]
  IMP + diphosphate = hypoxanthine + 5-phospho-alpha-D-ribose 1-diphosphate [RHEA:17973]
